Organism: Mus musculus (translated from human by orthology)

Regulation collected from pathway and interaction resources:
1. Atm (Serine-protein kinase ATM) acts on [this gene product] [SPIKE; PMID 17525332]
2. Binding partners, no direction known: Hmgb2 [HINT, IntAct; PMID 31694235, 32867128, 29721183]

Target: Zfp428
Identifier: H3BL05